Carbamoyl phosphate degradation in Proteiniclasticum ruminis

Class: Metabolic intermediate metabolism. Proteins placed by automatic annotation (unreviewed entries).

Sub-pathway: CO(2) and NH(3) from carbamoyl phosphate
Step 1 of 1: carbamate kinase (EC 2.7.2.2). Genes: SAMN04488695_102303 (A0A1I5A495), SAMN04488695_104168 (A0A1I5BEA4)
  hydrogencarbonate + NH4(+) + ATP = carbamoyl phosphate + ADP + H2O + H(+) [RHEA:10152]
